One subsystem of EMBL GEMs Auraticoccus monumenti MON 2 2, a genome-scale metabolic model of Auraticoccus monumenti MON 2 2: 12 reactions and 13 genes.
The model file names no subsystems; reactions are grouped by the subsystem or pathway that their identifiers have in BiGG, VMH, KEGG or MetaCyc, so a group may be only a fragment of its pathway.

reaction | equation | compartment | EC | gene rule | PMID
Cystathionine b-lyase | L-Cystathionine + H2O => L-Homocysteine + Ammonium + Pyruvate | cytosol | 4.4.1.8 | WP_090596889.1 | -
Adenosylhomocysteinase | S-Adenosyl-L-homocysteine + H2O <=> Adenosine + L-Homocysteine | cytosol | 3.3.1.1 | WP_090593327.1 | -
Homocysteine S-methyltransferase | S-Adenosyl-L-methionine + L-Homocysteine => S-Adenosyl-L-homocysteine + H+ + L-Methionine | cytosol | 2.1.1.10 | WP_090589500.1 | -
Methionine adenosyltransferase | ATP + H2O + L-Methionine => S-Adenosyl-L-methionine + Phosphate + Diphosphate | cytosol | 2.5.1.6 | WP_090594554.1 | -
Methionine oxidation (spontaneous) | Hydrogen peroxide + L-Methionine => H2O + L-Methionine Sulfoxide | cytosol | - | none (spontaneous) | -
L-methionine-S-oxide reductase | L-Methionine Sulfoxide + Reduced thioredoxin => H2O + L-Methionine + Oxidized thioredoxin | cytosol | 1.8.4.14 | WP_090596893.1 or (WP_090589491.1 and WP_090593801.1) or (WP_090590896.1 and WP_090593801.1) or (WP_090592915.1 and WP_090593801.1) | -
Methionine oxidation 2 (spontaneous) | Hydrogen peroxide + L-Methionine => H2O + L-methionine-R-sulfoxide | cytosol | - | none (spontaneous) | -
L-methionine-R-sulfoxide reductase | L-methionine-R-sulfoxide + Reduced thioredoxin => H2O + L-Methionine + Oxidized thioredoxin | cytosol | 1.8.4.14 | WP_090594885.1 | -
Methionine synthase | 5-Methyltetrahydrofolate + L-Homocysteine => H+ + L-Methionine + 5,6,7,8-Tetrahydrofolate | cytosol | 2.1.1.13 | WP_090596822.1 | -
METS | 5-Methyltetrahydrofolate + L-Homocysteine => L-Methionine + 5,6,7,8-Tetrahydrofolate | cytosol | 2.1.1.13 | WP_090596822.1 | -
Homoserine O trans acetylase | Acetyl-CoA + L-Homoserine <=> CoA + O Acetyl L homoserine | cytosol | 2.3.1.31 | WP_090594655.1 and WP_090596837.1 | -
O acetylhomoserine  thiol  lyase | Hydrogen sulfide + O Acetyl L homoserine => Acetate + H+ + L-Homocysteine | cytosol | 2.5.1.49 | - | -

Genes: WP_090593327.1, WP_090596889.1, WP_090589500.1, WP_090594655.1, WP_090596837.1, WP_090594554.1, WP_090596822.1, WP_090596893.1, WP_090589491.1, WP_090593801.1, WP_090590896.1, WP_090592915.1, WP_090594885.1

Subsystem: Methionine Metabolism